Organism: Aegilops tauschii
Source: MapMan bin assignment (PLAZA 5.0)

Genes assigned to this bin (1):
- AET6Gv20571500

MapMan bin: RNA processing > RNA modification > tRNA methylation > tRNA guanosine-methyltransferase (TRM5)
Identifier: 16.5.7.10
Parent bin: RNA processing > RNA modification > tRNA methylation
